TRNA-queuosine biosynthesis in Aerococcus sanguinicola

Class: tRNA modification. Proteins placed by automatic annotation (unreviewed entries).

Member: tRNA-guanosine(34) preQ1 transglycosylase (EC 2.4.2.29). Genes: tgt (AWM72_07430, A0A109RDS6)
  7-aminomethyl-7-carbaguanine + guanosine(34) in tRNA = 7-aminomethyl-7-carbaguanosine(34) in tRNA + guanine [RHEA:24104]
Member: S-adenosylmethionine:tRNA ribosyltransferase-isomerase (EC 2.4.99.17). Genes: queA (AWM72_01240, A0A120I9H1)
  7-aminomethyl-7-carbaguanosine(34) in tRNA + S-adenosyl-L-methionine = epoxyqueuosine(34) in tRNA + adenine + L-methionine + 2 H(+) [RHEA:32155]
